One subsystem of EMBL GEMs Desulfotomaculum thermosubterraneum DSM 16057, a genome-scale metabolic model of Desulfotomaculum thermosubterraneum DSM 16057: 13 reactions and 5 genes.
The model file names no subsystems; reactions are grouped by the subsystem or pathway that their identifiers have in BiGG, VMH, KEGG or MetaCyc, so a group may be only a fragment of its pathway.

1. N-Acetylneuraminate pyruvate-lyase, EC 2.5.1.56
   N-Acetyl-D-mannosamine + H2O + Phosphoenolpyruvate => N-Acetylneuraminate + Phosphate  (cytosol)
   Genes: WP_072870491.1

2. Murein D,D-carboxypeptidase (murein5p3p) (periplasm), EC 3.4.16.4
   H2O + Two linked disacharide pentapeptide and tripeptide murein units (uncrosslinked, middle of chain) => D-Alanine + Two linked disacharide tetrapeptide and tripeptide murein units (uncrosslinked, middle of chain)  (periplasm)
   Genes: WP_072867015.1

3. Murein L,D-carboxypeptidase (murein4p3p) (periplasm), EC 3.4.17.13
   H2O + Two linked disacharide tetrapeptide and tripeptide murein units (uncrosslinked, middle of chain) => D-Alanine + Two linked disacharide tripeptide murein units (uncrosslinked, middle of chain)  (periplasm)

4. Murein polymerizing transglycosylase
   2 Undecaprenyl-diphospho-N-acetylmuramoyl-(N-acetylglucosamine)-L-ala-D-glu-meso-2,6-diaminopimeloyl-D-ala-D-ala [cytosol] => 2 H+ [cytosol] + 2 Undecaprenyl diphosphate [cytosol] + Two linked disacharide pentapeptide murein units (uncrosslinked, middle of chain) [periplasm]
   Genes: WP_072867056.1 or WP_072867601.1

5. Murein crosslinking transpeptidase 1A:(A2pm->D-ala) (periplasm)
   Two linked disacharide pentapeptide murein units (uncrosslinked, middle of chain) => D-Alanine + Two disacharide linked murein units, pentapeptide crosslinked tetrapeptide (A2pm->D-ala) (middle of chain)  (periplasm)
   Genes: WP_072868483.1

6. Murein D,D-carboxypeptidase (murein5px4p) (periplasm), EC 3.4.16.4
   H2O + Two disacharide linked murein units, pentapeptide crosslinked tetrapeptide (A2pm->D-ala) (middle of chain) => D-Alanine + Two disacharide linked murein units, tetrapeptide corsslinked tetrapeptide (A2pm->D-ala) (middle of chain)  (periplasm)
   Genes: WP_072867015.1

7. Murein crosslinking transpeptidase 1B:(A2pm->A2pm) (periplasm)
   Two linked disacharide pentapeptide murein units (uncrosslinked, middle of chain) => D-Alanyl-D-alanine + Two disacharide linked murein units, pentapeptide corsslinked tripeptide (A2pm->A2pm) (middle of chain)  (periplasm)
   Genes: WP_072868483.1

8. Murein D,D-carboxypeptidase (murein5p5p) (periplasm), EC 3.4.16.4
   H2O + Two linked disacharide pentapeptide murein units (uncrosslinked, middle of chain) => D-Alanine + Two linked disacharide pentapeptide and tetrapeptide murein units (uncrosslinked, middle of chain)  (periplasm)
   Genes: WP_072867015.1

9. Murein D,D-carboxypeptidase (murein5p4p) (periplasm), EC 3.4.16.4
   H2O + Two linked disacharide pentapeptide and tetrapeptide murein units (uncrosslinked, middle of chain) => D-Alanine + Two linked disacharide tetrapeptide murein units (uncrosslinked, middle of chain)  (periplasm)
   Genes: WP_072867015.1

10. Murein L,D-carboxypeptidase (murein4p4p) (periplasm), EC 3.4.17.13
   H2O + Two linked disacharide tetrapeptide murein units (uncrosslinked, middle of chain) => D-Alanine + Two linked disacharide tetrapeptide and tripeptide murein units (uncrosslinked, middle of chain)  (periplasm)

11. Murein polymerizing transglycosylase 2 (three linked units)
   Undecaprenyl-diphospho-N-acetylmuramoyl-(N-acetylglucosamine)-L-ala-D-glu-meso-2,6-diaminopimeloyl-D-ala-D-ala [cytosol] + Two linked disacharide pentapeptide murein units (uncrosslinked, middle of chain) [periplasm] => H+ [cytosol] + Undecaprenyl diphosphate [cytosol] + Three linked disacharide pentapeptide murein units (uncrosslinked, middle of chain) [periplasm]

12. Murein crosslinking transpeptidase 1A:(A2pm->D-ala) (periplasm)
   Three linked disacharide pentapeptide murein units (uncrosslinked, middle of chain) => 2 D-Alanine + Three disacharide linked murein units (pentapeptide crosslinked tetrapeptide (A2pm->D-ala) tetrapeptide corsslinked tetrapeptide (A2pm->D-ala)) (middle of chain)  (periplasm)
   Genes: WP_072868483.1

13. Murein D,D-carboxypeptidase (murein5px4px4p) (periplasm), EC 3.4.16.4
   H2O + Three disacharide linked murein units (pentapeptide crosslinked tetrapeptide (A2pm->D-ala) tetrapeptide corsslinked tetrapeptide (A2pm->D-ala)) (middle of chain) => D-Alanine + Three disacharide linked murein units (tetrapeptide crosslinked tetrapeptide (A2pm->D-ala) & tetrapeptide corsslinked tetrapeptide (A2pm->D-ala)) (middle of chain)  (periplasm)
   Genes: WP_072867015.1

Genes: WP_072870491.1, WP_072868483.1, WP_072867015.1, WP_072867056.1, WP_072867601.1

Subsystem: Murein Biosynthesis